One subsystem of Roseitalea-porphyridii (paromita98/RECONSTRUCTION-OF-GENOME-SCALE-METABOLIC-MODEL), a genome-scale metabolic model of Roseitalea porphyridii: 36 reactions and 1 gene.

- H2O + Glycerophosphocholine → H+ + Choline + Glycerol-3-phosphate in the cytosol. sn-Glycero-3-phosphocholine glycerophosphohydrolase (EC 3.1.4.2), encoded by NZ_CP036532_1_3009009_3007192.
- Glycerol-3-phosphate + Acyl-CoA → CoA + 2-Acyl-sn-glycerol 3-phosphate in the cytosol. Acyl-CoA:sn-glycerol-3-phosphate 2-O-acyltransferase (EC 2.3.1.15), no gene assigned.
- Acyl-CoA + 2-Acyl-sn-glycerol 3-phosphate → H+ + CoA + 1,2-diacyl-sn-glycerol 3-phosphate in the cytosol. Acyl-CoA:2-acyl-sn-glycerol-3-phosphate O-acyltransferase (EC 2.3.1.51), no gene assigned.
- Glycerol-3-phosphate + Dodecanoyl-ACP → ACP + 1-dodecanoyl-sn-glycerol 3-phosphate in the cytosol. glycerol-3-phosphate acyltransferase (C12:0) (EC 2.3.1.15), no gene assigned.
- H+ + Myristoyl-ACP + 1-tetradecanoyl-sn-glycerol 3-phosphate ⇌ ACP + 1,2-ditetradecanoyl-sn-glycerol 3-phosphate in the cytosol. 1-tetradecanoyl-sn-glycerol 3-phosphate O-acyltransferase (n-C14:0) (EC 2.3.1.51), no gene assigned.
- Glycerol-3-phosphate + Myristoyl-ACP ⇌ ACP + 1-tetradecanoyl-sn-glycerol 3-phosphate in the cytosol. glycerol-3-phosphate acyltransferase (C14:0) (EC 2.3.1.15), no gene assigned.
- H+ + Myristoyl-CoA + 1-tetradecanoyl-sn-glycerol 3-phosphate → CoA + 1,2-ditetradecanoyl-sn-glycerol 3-phosphate in the cytosol. myristoyl-1-acylglycerol-3-phosphate O-acyltransferase (EC 2.3.1.51), no gene assigned.
- H+ + Dodecanoyl-ACP + 1-dodecanoyl-sn-glycerol 3-phosphate → ACP + 1,2-didodecanoyl-sn-glycerol 3-phosphate in the cytosol. 1-tetradecanoyl-sn-glycerol 3-phosphate O-acyltransferase (n-C12:0) (EC 2.3.1.51), no gene assigned.
- H+ + Glycerol-3-phosphate + Tetradecenoyl-ACP → ACP + 1-tetradec-7-enoyl-sn-glycerol 3-phosphate in the cytosol. glycerol-3-phosphate acyltransferase (C14:1) (EC 2.3.1.15), no gene assigned.
- Tetradecenoyl-ACP + 1-tetradec-7-enoyl-sn-glycerol 3-phosphate → ACP + 1,2-ditetradec-7-enoyl-sn-glycerol 3-phosphate in the cytosol. 1-tetradec-7-enoyl-sn-glycerol 3-phosphate O-acyltransferase (n-C14:1) (EC 2.3.1.51), no gene assigned.
- H+ + Glycerol-3-phosphate + Palmitoyl-ACP → ACP + 1-hexadecanoyl-sn-glycerol 3-phosphate in the cytosol. glycerol-3-phosphate acyltransferase (C16:0) (EC 2.3.1.15), no gene assigned.
- Palmitoyl-ACP + 1-hexadecanoyl-sn-glycerol 3-phosphate → ACP + 1,2-dihexadecanoyl-sn-glycerol 3-phosphate in the cytosol. 1-hexadecanoyl-sn-glycerol 3-phosphate O-acyltransferase (n-C16:0) (EC 2.3.1.51), no gene assigned.
- CoA + 1-hexadecanoyl-sn-glycerol 3-phosphate → H+ + Glycerol-3-phosphate + Palmitoyl-CoA in the cytosol. glycerol-3-phosphate: acyl-coa acyltransferase (16:0) (EC 2.3.1.15), no gene assigned.
- H+ + Glycerol-3-phosphate + Hexadecenoyl-ACP → ACP + 1-hexadec-9-enoyl-sn-glycerol 3-phosphate in the cytosol. glycerol-3-phosphate acyltransferase (C16:1) (EC 2.3.1.15), no gene assigned.
- Hexadecenoyl-ACP + 1-hexadec-9-enoyl-sn-glycerol 3-phosphate → ACP + 1,2-dihexadec-9-enoyl-sn-glycerol 3-phosphate in the cytosol. 1-hexadec-7-enoyl-sn-glycerol 3-phosphate O-acyltransferase (n-C16:1) (EC 2.3.1.51), no gene assigned.
- Glycerol-3-phosphate + Octadecanoyl-ACP → ACP + 1-octadecanoyl-sn-glycerol 3-phosphate in the cytosol. glycerol-3-phosphate acyltransferase (C18:0) (EC 2.3.1.15), no gene assigned.
- H+ + Octadecanoyl-ACP + 1-octadecanoyl-sn-glycerol 3-phosphate → ACP + 1,2-dioctadecanoyl-sn-glycerol 3-phosphate in the cytosol. 1-octadecanoyl-sn-glycerol 3-phosphate O-acyltransferase (n-C18:0) (EC 2.3.1.51), no gene assigned.
- H+ + strcoa + 1-octadecanoyl-sn-glycerol 3-phosphate → CoA + 1,2-dioctadecanoyl-sn-glycerol 3-phosphate in the cytosol. stearoyl-1-acylglycerol-3-phosphate O-acyltransferase (EC 2.3.1.51), no gene assigned.
- H+ + Glycerol-3-phosphate + Octadecenoyl-ACP → ACP + 1-octadec-11-enoyl-sn-glycerol 3-phosphate in the cytosol. glycerol-3-phosphate acyltransferase (C18:1) (EC 2.3.1.15), no gene assigned.
- Octadecenoyl-ACP + 1-octadec-11-enoyl-sn-glycerol 3-phosphate → ACP + 1,2-dioctadec-11-enoyl-sn-glycerol 3-phosphate in the cytosol. 1-octadec-7-enoyl-sn-glycerol 3-phosphate O-acyltransferase (n-C18:1) (EC 2.3.1.51), no gene assigned.
- Glycerol-3-phosphate + Myristoyl-CoA → CoA + 1-tetradecanoyl-sn-glycerol 3-phosphate in the cytosol. myristoyl-glycerol-3-phosphate O-acyltransferase (EC 2.3.1.15), no gene assigned.
- Glycerol-3-phosphate + strcoa → CoA + 1-octadecanoyl-sn-glycerol 3-phosphate in the cytosol. acyl-CoA:sn-glycerol-3-phosphate 1-O-acyltransferase (EC 2.3.1.15), no gene assigned.
- Glycerol-3-phosphate + fa11coa → CoA + 1-isoheptadecanoyl-sn-glycerol 3-phosphate in the cytosol. isoheptadecanoyl-glycerol-3-phosphate O-acyltransferase (EC 2.3.1.15), no gene assigned.
- fa11coa + 1-isoheptadecanoyl-sn-glycerol 3-phosphate → H+ + CoA + 1,2-diisoheptadecanoyl-sn-glycerol 3-phosphate in the cytosol. isoheptadecanoyl-1-acylglycerol-3-phosphate O-acyltransferase (EC 2.3.1.51), no gene assigned.
- Glycerol-3-phosphate + fa12coa → CoA + 1-anteisoheptadecanoyl-sn-glycerol 3-phosphate in the cytosol. anteisoheptadecanoyl-glycerol-3-phosphate O-acyltransferase (EC 2.3.1.15), no gene assigned.
- fa12coa + 1-anteisoheptadecanoyl-sn-glycerol 3-phosphate → H+ + CoA + 1,2-dianteisoheptadecanoyl-sn-glycerol 3-phosphate in the cytosol. anteisoheptadecanoyl-1-acylglycerol-3-phosphate O-acyltransferase (EC 2.3.1.51), no gene assigned.
- Glycerol-3-phosphate + fa1coa → CoA + 1-isotetradecanoyl-sn-glycerol 3-phosphate in the cytosol. isotetradecanoyl-glycerol-3-phosphate O-acyltransferase (EC 2.3.1.15), no gene assigned.
- fa1coa + 1-isotetradecanoyl-sn-glycerol 3-phosphate → H+ + CoA + 1,2-diisotetradecanoyl-sn-glycerol 3-phosphate in the cytosol. isotetradecanoyl-1-acylglycerol-3-phosphate O-acyltransferase (EC 2.3.1.51), no gene assigned.
- Glycerol-3-phosphate + fa3coa → CoA + 1-isopentadecanoyl-sn-glycerol 3-phosphate in the cytosol. isopentadecanoyl-glycerol-3-phosphate O-acyltransferase (EC 2.3.1.15), no gene assigned.
- fa3coa + 1-isopentadecanoyl-sn-glycerol 3-phosphate → H+ + CoA + 1,2-diisopentadecanoyl-sn-glycerol 3-phosphate in the cytosol. isopentadecanoyl-1-acylglycerol-3-phosphate O-acyltransferase (EC 2.3.1.51), no gene assigned.
- Glycerol-3-phosphate + fa4coa → CoA + 1-anteisopentadecanoyl-sn-glycerol 3-phosphate in the cytosol. anteisopentadecanoyl-glycerol-3-phosphate O-acyltransferase (EC 2.3.1.15), no gene assigned.
- fa4coa + 1-anteisopentadecanoyl-sn-glycerol 3-phosphate → H+ + CoA + 1,2-dianteisopentadecanoyl-sn-glycerol 3-phosphate in the cytosol. anteisopentadecanoyl-1-acylglycerol-3-phosphate O-acyltransferase (EC 2.3.1.51), no gene assigned.
- Glycerol-3-phosphate + fa6coa → CoA + 1-isohexadecanoyl-sn-glycerol 3-phosphate in the cytosol. isohexadecanoyl-glycerol-3-phosphate O-acyltransferase (EC 2.3.1.15), no gene assigned.
- fa6coa + 1-isohexadecanoyl-sn-glycerol 3-phosphate → H+ + CoA + 1,2-diisohexadecanoyl-sn-glycerol 3-phosphate in the cytosol. isohexadecanoyl-1-acylglycerol-3-phosphate O-acyltransferase (EC 2.3.1.51), no gene assigned.
- Palmitoyl-CoA + 1-hexadecanoyl-sn-glycerol 3-phosphate → CoA + 1,2-dihexadecanoyl-sn-glycerol 3-phosphate in the cytosol. palmitoyl-1-acylglycerol-3-phosphate O-acyltransferase (EC 2.3.1.51), no gene assigned.
- H2O + Glycerophosphoethanolamine → H+ + Glycerol-3-phosphate + Aminoethanol in the cytosol. sn-Glycero-3-phosphoethanolamine glycerophosphohydrolase (EC 3.1.4.2), encoded by NZ_CP036532_1_3009009_3007192.

Subsystem: anandamide biosynthesis I